Organism: Cellulomonas biazotea. Proteins placed by automatic annotation (unreviewed entries).

Sub-pathway: FMN from riboflavin (ATP route)
Step 1 of 1: riboflavin kinase (EC 2.7.1.26); FAD synthase (EC 2.7.7.2). Genes: CBZ_15650 (A0A402DQU1)
  riboflavin + ATP = FMN + ADP + H(+) [RHEA:14357]
  FMN + ATP + H(+) = FAD + diphosphate [RHEA:17237]

Pathway: FMN biosynthesis (cofactor biosynthesis) in Cellulomonas biazotea.
